Pathway: Styrene degradation - Fulvivirga ligni
KEGG pathway flw00643
Organism: Fulvivirga ligni (Prokaryotes > Bacteria > Bacteroidota > Fulvivirga)
Derived from the reference map by orthology, which does not show that the pathway is active here.
Class: Metabolism > Xenobiotics biodegradation and metabolism

[Reactions]
Homogentisate => 4-Maleylacetoacetate. Homogentisate + Oxygen <=> 4-Maleylacetoacetate (R02519, EC 1.13.11.5). Catalysed by homogentisate 1,2-dioxygenase: LVD16_01730.
4-Fumarylacetoacetate => Fumarate + Acetoacetate. Acetoacetate + Fumarate <=> 4-Fumarylacetoacetate + H2O (R01364, EC 3.7.1.2). Catalysed by fumarylacetoacetase: fahA (LVD16_08585).
